A KEGG organism pathway
Organism: Paenibacillus lautus (Prokaryotes > Bacteria > Bacilli > Paenibacillus)
Projected from a reference pathway through KEGG orthologs, so not all of it need apply to this organism.

Reactions:
- Digalactosylceramide => Galactosylceramide. Digalactosylceramide + H2O <=> Galactosylceramide + D-Galactose (R04019, EC 3.2.1.22). Catalysed by alpha-galactosidase: D5F53_22815; alpha-galactosidase: D5F53_01970, D5F53_08155, D5F53_08160, D5F53_08205.
- Sulfatide => Galactosylceramide. Sulfatide + H2O <=> Galactosylceramide + Sulfate (R04856, EC 3.1.6.1). Catalysed by arylsulfatase: D5F53_12285.
- Glucosylceramide => N-Acylsphingosine. Glucosylceramide + H2O <=> D-Glucose + N-Acylsphingosine (R01498, EC 3.2.1.45). Catalysed by glucosylceramidase: D5F53_28420.
- Lactosylceramide => Glucosylceramide. Lactosylceramide + H2O <=> Glucosylceramide + D-Galactose (R03355, EC 3.2.1.23). Catalysed by beta-galactosidase: D5F53_06045, D5F53_15840, D5F53_16390, D5F53_25765.
- Gangliotriaosylceramide-II3 sulfate => Lactosylceramide sulfate. Gangliotriaosylceramide-II3 sulfate + H2O <=> Lactosylceramide sulfate + N-Acetyl-D-galactosamine (R12963, EC 3.2.1.52). Catalysed by hexosaminidase: D5F53_14525, D5F53_20260, D5F53_27835.
- GM4 => Galactosylceramide. Galactosylceramide + N-Acetylneuraminate <=> GM4 + H2O (R04018, EC 3.2.1.18). Catalysed by sialidase-1: D5F53_23930.
- Globoside => alpha-D-Galactosyl-(1->4)-beta-D-galactosyl-(1->4)-beta-D-glucosyl-(1<->1)-ceramide. alpha-D-Galactosyl-(1->4)-beta-D-galactosyl-(1->4)-beta-D-glucosyl-(1<->1)-ceramide + N-Acetyl-D-galactosamine <=> Globoside + H2O (R04184, EC 3.2.1.52). Catalysed by hexosaminidase: D5F53_14525, D5F53_20260, D5F53_27835.
- alpha-D-Galactosyl-(1->4)-beta-D-galactosyl-(1->4)-beta-D-glucosyl-(1<->1)-ceramide => Lactosylceramide. alpha-D-Galactosyl-(1->4)-beta-D-galactosyl-(1->4)-beta-D-glucosyl-(1<->1)-ceramide + H2O <=> D-Galactose + Lactosylceramide (R03618, EC 3.2.1.22). Catalysed by alpha-galactosidase: D5F53_22815; alpha-galactosidase: D5F53_01970, D5F53_08155, D5F53_08160, D5F53_08205.
- N-Acetyl-D-galactosaminyl-(N-acetylneuraminyl)-D-galactosyl-D-glucosylceramide => GM3. N-Acetyl-D-galactosaminyl-(N-acetylneuraminyl)-D-galactosyl-D-glucosylceramide + H2O <=> GM3 + N-Acetyl-D-galactosamine (R04586, EC 3.2.1.52). Catalysed by hexosaminidase: D5F53_14525, D5F53_20260, D5F53_27835.
- GM3 => Lactosylceramide. Lactosylceramide + N-Acetylneuraminate <=> GM3 + H2O (R03491, EC 3.2.1.18). Catalysed by sialidase-1: D5F53_23930.
- GA2 => Lactosylceramide. GA2 + H2O <=> Lactosylceramide + N-Acetyl-D-galactosamine (R03492, EC 3.2.1.52). Catalysed by hexosaminidase: D5F53_14525, D5F53_20260, D5F53_27835.
- D-Glucosylsphingosine => Sphingosine. D-Glucosylsphingosine + H2O <=> D-Glucose + Sphingosine (R13178, EC 3.2.1.45). Catalysed by glucosylceramidase: D5F53_28420.

The pathway described above: Sphingolipid metabolism - Paenibacillus lautus
KEGG pathway plw00600
Class: Metabolism > Lipid metabolism
